Lipoprotein biosynthesis (diacylglyceryl transfer) in Xanthomonas pisi

Class: Protein modification. Proteins placed by automatic annotation (unreviewed entries).

Member: phosphatidylglycerol--prolipoprotein diacylglyceryl transferase (EC 2.5.1.145). Genes: lgt (XpiCFBP4643_01665, A0A2S7D8Y6)
  L-cysteinyl-[prolipoprotein] + a 1,2-diacyl-sn-glycero-3-phospho-(1'-sn-glycerol) = an S-1,2-diacyl-sn-glyceryl-L-cysteinyl-[prolipoprotein] + sn-glycerol 1-phosphate + H(+) [RHEA:56712]
